# Alanine, aspartate and glutamate metabolism - Pedobacter endophyticus
KEGG pathway pex00250
Organism: Pedobacter endophyticus (Prokaryotes > Bacteria > Bacteroidota > Pedobacter)
The steps and any description are KEGG's general ones. This genome's genes are matched to them by orthology.
Class: Metabolism > Amino acid metabolism

[Reactions]
4-Aminobutanoate <=> Succinate semialdehyde. 4-Aminobutanoate + 2-Oxoglutarate <=> Succinate semialdehyde + L-Glutamate (R01648, EC 2.6.1.19). Catalysed by 4-aminobutyrate aminotransferase / (S)-3-amino-2-methylpropionate transaminase / 5-aminovalerate transaminase: IZT61_22090.
L-Glutamate <=> Ammonia + 2-Oxoglutarate. L-Glutamate + NAD+ + H2O <=> 2-Oxoglutarate + Ammonia + NADH + H+ (R00243, EC 1.4.1.3). Catalysed by glutamate dehydrogenase (NAD(P)+): IZT61_21495.
L-Glutamate <=> Ammonia + 2-Oxoglutarate. L-Glutamate + NADP+ + H2O <=> 2-Oxoglutarate + Ammonia + NADPH + H+ (R00248, EC 1.4.1.13, 1.4.1.3). Catalysed by glutamate dehydrogenase (NAD(P)+): IZT61_21495; glutamate synthase (NADPH) large chain: gltB (IZT61_01890); glutamate synthase (NADPH) small chain: IZT61_01885.
L-Glutamine + 2-Oxoglutarate => L-Glutamate. 2 L-Glutamate + NADP+ <=> L-Glutamine + 2-Oxoglutarate + NADPH + H+ (R00114, EC 1.4.1.13). Catalysed by glutamate synthase (NADPH) large chain: gltB; glutamate synthase (NADPH) small chain: IZT61_01885.
L-Glutamate => L-Glutamine. ATP + L-Glutamate + Ammonia <=> ADP + Orthophosphate + L-Glutamine (R00253, EC 6.3.1.2). Catalysed by glutamine synthetase: IZT61_17180, IZT61_04975.
L-Glutamine => Ammonia + L-Glutamate. L-Glutamine + H2O <=> L-Glutamate + Ammonia (R00256, EC 6.3.5.5). Catalysed by carbamoyl-phosphate synthase large subunit: carB (IZT61_11630); carbamoyl-phosphate synthase small subunit: carA (IZT61_07255).
L-Glutamine => Carbamoyl phosphate. 2 ATP + L-Glutamine + HCO3- + H2O <=> 2 ADP + Orthophosphate + L-Glutamate + Carbamoyl phosphate (R00575, EC 6.3.5.5). Catalysed by carbamoyl-phosphate synthase large subunit: carB; carbamoyl-phosphate synthase small subunit: carA.
2-Oxoglutaramate => 2-Oxoglutarate. 2-Oxoglutaramate + H2O <=> 2-Oxoglutarate + Ammonia (R00269, EC 3.5.1.3). Catalysed by omega-amidase: IZT61_00675.
L-Glutamine => D-Glucosamine 6-phosphate. L-Glutamine + D-Fructose 6-phosphate <=> L-Glutamate + D-Glucosamine 6-phosphate (R00768, EC 2.6.1.16). Catalysed by glutamine---fructose-6-phosphate transaminase (isomerizing): glmS (IZT61_11935).
L-Glutamine => 5-Phosphoribosylamine. 5-Phosphoribosylamine + Diphosphate + L-Glutamate <=> L-Glutamine + 5-Phospho-alpha-D-ribose 1-diphosphate + H2O (R01072, EC 2.4.2.14). Catalysed by amidophosphoribosyltransferase: IZT61_19710.
(S)-1-Pyrroline-5-carboxylate <=> L-Glutamate. (S)-1-Pyrroline-5-carboxylate + NAD+ + 2 H2O <=> L-Glutamate + NADH + H+ (R00707, EC 1.2.1.88). Catalysed by 1-pyrroline-5-carboxylate dehydrogenase: pruA (IZT61_18575).
(S)-1-Pyrroline-5-carboxylate <=> L-Glutamate. (S)-1-Pyrroline-5-carboxylate + NADP+ + 2 H2O <=> L-Glutamate + NADPH + H+ (R00708, EC 1.2.1.88). Catalysed by 1-pyrroline-5-carboxylate dehydrogenase: pruA.
Pyruvate => L-Alanine. L-Alanine + NAD+ + H2O <=> Pyruvate + Ammonia + NADH + H+ (R00396, EC 1.4.1.1). Catalysed by alanine dehydrogenase: IZT61_12940.
2-Oxosuccinamate => Oxaloacetate. 2-Oxosuccinamate + H2O <=> Oxaloacetate + Ammonia (R00348, EC 3.5.1.3). Catalysed by omega-amidase: IZT61_00675.
L-Aspartate <=> Oxaloacetate. L-Aspartate + 2-Oxoglutarate <=> Oxaloacetate + L-Glutamate (R00355, EC 2.6.1.1). Catalysed by aspartate aminotransferase: IZT61_05555, IZT61_05910, IZT61_10885.
L-Aspartate => Oxaloacetate. L-Aspartate + H2O + Oxygen <=> Oxaloacetate + Ammonia + Hydrogen peroxide (R00357, EC 1.4.3.16). Catalysed by L-aspartate oxidase: nadB (IZT61_13205).
L-Asparagine => L-Aspartate. L-Asparagine + H2O <=> L-Aspartate + Ammonia (R00485, EC 3.5.1.1). Catalysed by L-asparaginase: IZT61_09505; L-asparaginase / beta-aspartyl-peptidase: IZT61_07725, IZT61_11750.
L-Aspartate => N6-(1,2-Dicarboxyethyl)-AMP. GTP + IMP + L-Aspartate <=> GDP + Orthophosphate + N6-(1,2-Dicarboxyethyl)-AMP (R01135, EC 6.3.4.4). Catalysed by adenylosuccinate synthase: IZT61_21715.
N6-(1,2-Dicarboxyethyl)-AMP => Fumarate. N6-(1,2-Dicarboxyethyl)-AMP <=> Fumarate + AMP (R01083, EC 4.3.2.2). Catalysed by adenylosuccinate lyase: purB (IZT61_03820).
L-Aspartate => N-Carbamoyl-L-aspartate. Carbamoyl phosphate + L-Aspartate <=> Orthophosphate + N-Carbamoyl-L-aspartate (R01397, EC 2.1.3.2). Catalysed by aspartate carbamoyltransferase catalytic subunit: IZT61_20145.
L-Aspartate => N-(L-Arginino)succinate. ATP + L-Citrulline + L-Aspartate <=> AMP + Diphosphate + N-(L-Arginino)succinate (R01954, EC 6.3.4.5). Catalysed by argininosuccinate synthase: argG (IZT61_10960).
N-(L-Arginino)succinate => Fumarate. N-(L-Arginino)succinate <=> Fumarate + L-Arginine (R01086, EC 4.3.2.1). Catalysed by argininosuccinate lyase: argH (IZT61_10905).
